Organism: Hydrogenobacter hydrogenophilus. Proteins placed by automatic annotation (unreviewed entries).

Member: starch synthase (EC 2.4.1.21). Genes: glgA (SAMN06265353_1305, A0A285P4R5)
  [(1->4)-alpha-D-glucosyl](n) + ADP-alpha-D-glucose = [(1->4)-alpha-D-glucosyl](n+1) + ADP + H(+) [RHEA:18189]
Other members. Genes: glgB (SAMN06265353_1034, A0A285NXW6)

Pathway: glycogen biosynthesis (glycan biosynthesis) in Hydrogenobacter hydrogenophilus.
